Organism: Mycobacterium angelicum. Proteins placed by automatic annotation (unreviewed entries).

Sub-pathway: 2-oxobutanoate from L-threonine
Step 1 of 1: threonine ammonia-lyase (EC 4.3.1.19). Genes: ilvA (BST12_06345, A0A1X0A136)
  L-threonine = 2-oxobutanoate + NH4(+) [RHEA:22108]

Sub-pathway: L-isoleucine from 2-oxobutanoate
Step 1 of 4: acetolactate synthase (EC 2.2.1.6). Genes: BST12_28125 (A0A1W9Z8S9), BST12_26290 (A0A1W9ZAW6), BST12_25615 (A0A1W9ZCB0), BST12_21930 (A0A1W9ZHK1), BST12_05925 (A0A1X0A2K9), BST12_05920 (A0A1X0A3L8), BST12_02195 (A0A1X0A848), BST12_00380 (A0A1X0A8H9)
  2 pyruvate + H(+) = (2S)-2-acetolactate + CO2 [RHEA:25249]
Step 2 of 4: ketol-acid reductoisomerase (NADP(+)) (EC 1.1.1.86); ketol-acid reductoisomerase [NAD(P)(+)] (EC 1.1.1.383). Genes: ilvC (BST12_05930, A0A1X0A367)
  (2R)-2,3-dihydroxy-3-methylbutanoate + NADP(+) = (2S)-2-acetolactate + NADPH + H(+) [RHEA:22068]
  (2R,3R)-2,3-dihydroxy-3-methylpentanoate + NADP(+) = (S)-2-ethyl-2-hydroxy-3-oxobutanoate + NADPH + H(+) [RHEA:13493]
Step 3 of 4: dihydroxy-acid dehydratase (EC 4.2.1.9). Genes: ilvD (BST12_22145, A0A1W9ZHH1)
  (2R)-2,3-dihydroxy-3-methylbutanoate = 3-methyl-2-oxobutanoate + H2O [RHEA:24809]
  (2R,3R)-2,3-dihydroxy-3-methylpentanoate = (S)-3-methyl-2-oxopentanoate + H2O [RHEA:27694]
Step 4 of 4: branched-chain-amino-acid transaminase (EC 2.6.1.42). Genes: BST12_12875 (A0A1W9ZU00)
  L-isoleucine + 2-oxoglutarate = (S)-3-methyl-2-oxopentanoate + L-glutamate [RHEA:24801]
  L-leucine + 2-oxoglutarate = 4-methyl-2-oxopentanoate + L-glutamate [RHEA:18321]
  L-valine + 2-oxoglutarate = 3-methyl-2-oxobutanoate + L-glutamate [RHEA:24813]
Step 4 of 4: branched-chain-amino-acid transaminase (EC 2.6.1.42). Genes: ilvE (BST12_04205, A0A1X0A3V3)
  L-isoleucine + 2-oxoglutarate = (S)-3-methyl-2-oxopentanoate + L-glutamate [RHEA:24801]
  L-valine + 2-oxoglutarate = 3-methyl-2-oxobutanoate + L-glutamate [RHEA:24813]
  L-leucine + 2-oxoglutarate = 4-methyl-2-oxopentanoate + L-glutamate [RHEA:18321]

Pathway: L-isoleucine biosynthesis (amino-acid biosynthesis) in Mycobacterium angelicum.
